A KEGG organism pathway
Organism: Mycobacterium saskatchewanense (Prokaryotes > Bacteria > Actinomycetota > Mycobacterium)
Derived from the reference map by orthology, which does not show that the pathway is active here.

Reaction sequence 1 (genes listed for only part of it)
(1) Phosphoenolpyruvate + D-Erythrose 4-phosphate => 2-Dehydro-3-deoxy-D-arabino-heptonate 7-phosphate. Phosphoenolpyruvate + D-Erythrose 4-phosphate + H2O <=> 2-Dehydro-3-deoxy-D-arabino-heptonate 7-phosphate + Orthophosphate (R01826, EC 2.5.1.54). Catalysed by 3-deoxy-7-phosphoheptulonate synthase: aroG (MSAS_11240).
(2) 2-Dehydro-3-deoxy-D-arabino-heptonate 7-phosphate => 3-Dehydroquinate. 2-Dehydro-3-deoxy-D-arabino-heptonate 7-phosphate <=> 3-Dehydroquinate + Orthophosphate (R03083, EC 4.2.3.4). Catalysed by 3-dehydroquinate synthase: aroB (MSAS_01250).
(3) 3-Dehydroquinate <=> 3-Dehydroshikimate. 3-Dehydroquinate <=> 3-Dehydroshikimate + H2O (R03084, EC 4.2.1.10). Catalysed by 3-dehydroquinate dehydratase II: aroQ (MSAS_01260).
(4) 3-Dehydroshikimate <=> Shikimate. Reaction R02413. No gene is listed for this step.
(5) Shikimate => Shikimate 3-phosphate. ATP + Shikimate <=> ADP + Shikimate 3-phosphate (R02412, EC 2.7.1.71). Catalysed by shikimate kinase: aroK_1 (MSAS_01240).
(6) Shikimate 3-phosphate <=> 5-O-(1-Carboxyvinyl)-3-phosphoshikimate. Phosphoenolpyruvate + Shikimate 3-phosphate <=> Orthophosphate + 5-O-(1-Carboxyvinyl)-3-phosphoshikimate (R03460, EC 2.5.1.19). Catalysed by 3-phosphoshikimate 1-carboxyvinyltransferase: aroA (MSAS_48820).
(7) 5-O-(1-Carboxyvinyl)-3-phosphoshikimate => Chorismate. 5-O-(1-Carboxyvinyl)-3-phosphoshikimate <=> Chorismate + Orthophosphate (R01714, EC 4.2.3.5). Catalysed by chorismate synthase: aroC (MSAS_01230).

Reaction sequence 2 (genes listed for only part of it)
(1) Chorismate => Anthranilate. Chorismate + Ammonia <=> Anthranilate + Pyruvate + H2O (R00985, EC 4.1.3.27). Catalysed by anthranilate synthase component I: trpE (MSAS_03860). Alternatively: Chorismate + L-Glutamine <=> Anthranilate + Pyruvate + L-Glutamate (R00986, EC 4.1.3.27). Catalysed by anthranilate synthase component I: trpE.
(2) Anthranilate <=> N-(5-Phospho-D-ribosyl)anthranilate. Reaction R01073. No gene is listed for this step.
(3) N-(5-Phospho-D-ribosyl)anthranilate <=> 1-(2-Carboxyphenylamino)-1-deoxy-D-ribulose 5-phosphate (R03509, EC 5.3.1.24). Catalysed by phosphoribosyl isomerase A: priA_2 (MSAS_03790).
(4) 1-(2-Carboxyphenylamino)-1-deoxy-D-ribulose 5-phosphate <=> Indoleglycerol phosphate. 1-(2-Carboxyphenylamino)-1-deoxy-D-ribulose 5-phosphate <=> Indoleglycerol phosphate + CO2 + H2O (R03508, EC 4.1.1.48). Catalysed by indole-3-glycerol phosphate synthase: trpC (MSAS_03880).
(5) Indoleglycerol phosphate <=> L-Tryptophan. L-Serine + Indoleglycerol phosphate <=> L-Tryptophan + D-Glyceraldehyde 3-phosphate + H2O (R02722, EC 4.2.1.20). Catalysed by tryptophan synthase alpha chain: trpA (MSAS_03900); tryptophan synthase beta chain: trpB (MSAS_03890).

Reaction sequence 3
(1) Chorismate <=> Prephenate (R01715, EC 5.4.99.5). Catalysed by chorismate mutase: MSAS_07730, MSAS_24440.
(2) Prephenate => Phenylpyruvate. Prephenate <=> Phenylpyruvate + H2O + CO2 (R01373, EC 4.2.1.51, 4.2.1.91). Catalysed by cyclohexadienyl dehydratase: MSAS_19920; prephenate dehydratase: pheA (MSAS_32790).
(3) Phenylpyruvate <=> L-Phenylalanine. L-Phenylalanine + 2-Oxoglutarate <=> Phenylpyruvate + L-Glutamate (R00694, EC 2.6.1.9). Catalysed by histidinol-phosphate aminotransferase: hisC (MSAS_03760), pat_1 (MSAS_32110), pat_2 (MSAS_37520), MSAS_11990.

Reaction sequence 4
(1) Chorismate <=> Prephenate. Reaction R01715 (MSAS_07730, MSAS_24440), as in step 1 of reaction sequence 3.
(2) Prephenate <=> 3-(4-Hydroxyphenyl)pyruvate. Prephenate + NAD+ <=> 3-(4-Hydroxyphenyl)pyruvate + CO2 + NADH + H+ (R01728, EC 1.3.1.12). Catalysed by prephenate dehydrogenase: tyrA (MSAS_31820).
(3) 3-(4-Hydroxyphenyl)pyruvate <=> L-Tyrosine. L-Tyrosine + 2-Oxoglutarate <=> 3-(4-Hydroxyphenyl)pyruvate + L-Glutamate (R00734, EC 2.6.1.9). Catalysed by histidinol-phosphate aminotransferase: hisC, pat_1, pat_2, MSAS_11990.

Further reactions
* L-Arogenate => L-Phenylalanine. L-Arogenate <=> L-Phenylalanine + H2O + CO2 (R00691, EC 4.2.1.51, 4.2.1.91). Catalysed by cyclohexadienyl dehydratase: MSAS_19920; prephenate dehydratase: pheA.
* Indoleglycerol phosphate <=> Indole. Indoleglycerol phosphate <=> Indole + D-Glyceraldehyde 3-phosphate (R02340, EC 4.2.1.20). Catalysed by tryptophan synthase alpha chain: trpA; tryptophan synthase beta chain: trpB.
* Indole => L-Tryptophan. L-Serine + Indole <=> L-Tryptophan + H2O (R00674, EC 4.2.1.20). Catalysed by tryptophan synthase alpha chain: trpA; tryptophan synthase beta chain: trpB.

This pathway is Phenylalanine, tyrosine and tryptophan biosynthesis - Mycobacterium saskatchewanense.
KEGG pathway msak00400
Class: Metabolism > Amino acid metabolism
